Organism: Oryza sativa ssp. indica
Source: MapMan bin assignment (PLAZA 5.0)

Genes assigned to this bin (4):
OsR498G0611496000.01, OsR498G1018054500.01, OsR498G1119585800.01, OsR498G1222022200.01

MapMan bin: Multi-process regulation > G-protein-dependent signalling > heterotrimeric G-protein complex > non-canonical component alpha (XLG)
Identifier: 27.9.2.2
Parent bin: Multi-process regulation > G-protein-dependent signalling > heterotrimeric G-protein complex
